A KEGG organism pathway
Organism: Dendrobates tinctorius (dyeing poison frog) (Eukaryotes > Animals > Amphibians > Anura)
Derived from the reference map by orthology, which does not show that the pathway is active here.

Reaction sequence 1
Step 1: Palmitoyl-CoA => trans-Hexadec-2-enoyl-CoA. Palmitoyl-CoA + FAD <=> trans-Hexadec-2-enoyl-CoA + FADH2 (R01279, EC 1.3.3.6, 1.3.8.7, 1.3.8.8, 1.3.8.9). Catalysed by acyl-CoA oxidase: ACOX3 (141088464), ACOX1 (141099857); acyl-CoA dehydrogenase: ACADM (141048802); long-chain-acyl-CoA dehydrogenase: ACADL (141056750); very long chain acyl-CoA dehydrogenase: ACADVL (141076769).
Step 2: trans-Hexadec-2-enoyl-CoA <=> (S)-3-Hydroxyhexadecanoyl-CoA. (S)-3-Hydroxyhexadecanoyl-CoA <=> trans-Hexadec-2-enoyl-CoA + H2O (R04738, EC 4.2.1.17). Catalysed by enoyl-CoA hydratase: ECHS1 (141098480); enoyl-CoA hydratase / 3-hydroxyacyl-CoA dehydrogenase / 3,2-trans-enoyl-CoA isomerase: EHHADH (141054271); enoyl-CoA hydratase / long-chain 3-hydroxyacyl-CoA dehydrogenase: HADHA (141074362).
Step 3: (S)-3-Hydroxyhexadecanoyl-CoA <=> 3-Oxopalmitoyl-CoA. (S)-3-Hydroxyhexadecanoyl-CoA + NAD+ <=> 3-Oxopalmitoyl-CoA + NADH + H+ (R04737, EC 1.1.1.211, 1.1.1.35). Catalysed by 3-hydroxyacyl-CoA dehydrogenase: HADH (141086176); enoyl-CoA hydratase / 3-hydroxyacyl-CoA dehydrogenase / 3,2-trans-enoyl-CoA isomerase: EHHADH; enoyl-CoA hydratase / long-chain 3-hydroxyacyl-CoA dehydrogenase: HADHA.
Step 4: 3-Oxopalmitoyl-CoA <=> Tetradecanoyl-CoA + Acetyl-CoA. Tetradecanoyl-CoA + Acetyl-CoA <=> CoA + 3-Oxopalmitoyl-CoA (R03991, EC 2.3.1.16). Catalysed by acetyl-CoA acyltransferase 2: ACAA2 (141100981); acetyl-CoA acyltransferase: HADHB (141074363); acetyl-CoA acyltransferase 1: ACAA1 (141095470).
Step 5: Tetradecanoyl-CoA => trans-Tetradec-2-enoyl-CoA. Tetradecanoyl-CoA + FAD <=> trans-Tetradec-2-enoyl-CoA + FADH2 (R03990, EC 1.3.3.6, 1.3.8.7, 1.3.8.8, 1.3.8.9). Catalysed by acyl-CoA oxidase: ACOX3, ACOX1; acyl-CoA dehydrogenase: ACADM; long-chain-acyl-CoA dehydrogenase: ACADL; very long chain acyl-CoA dehydrogenase: ACADVL.
Step 6: trans-Tetradec-2-enoyl-CoA <=> (S)-3-Hydroxytetradecanoyl-CoA. (S)-3-Hydroxytetradecanoyl-CoA <=> trans-Tetradec-2-enoyl-CoA + H2O (R04740, EC 4.2.1.17). Catalysed by enoyl-CoA hydratase: ECHS1; enoyl-CoA hydratase / 3-hydroxyacyl-CoA dehydrogenase / 3,2-trans-enoyl-CoA isomerase: EHHADH; enoyl-CoA hydratase / long-chain 3-hydroxyacyl-CoA dehydrogenase: HADHA.
Step 7: (S)-3-Hydroxytetradecanoyl-CoA <=> 3-Oxotetradecanoyl-CoA. (S)-3-Hydroxytetradecanoyl-CoA + NAD+ <=> 3-Oxotetradecanoyl-CoA + NADH (R04739, EC 1.1.1.211, 1.1.1.35). Catalysed by 3-hydroxyacyl-CoA dehydrogenase: HADH; enoyl-CoA hydratase / 3-hydroxyacyl-CoA dehydrogenase / 3,2-trans-enoyl-CoA isomerase: EHHADH; enoyl-CoA hydratase / long-chain 3-hydroxyacyl-CoA dehydrogenase: HADHA.
Step 8: 3-Oxotetradecanoyl-CoA <=> Lauroyl-CoA + Acetyl-CoA. Lauroyl-CoA + Acetyl-CoA <=> CoA + 3-Oxotetradecanoyl-CoA (R03858, EC 2.3.1.16). Catalysed by acetyl-CoA acyltransferase 2: ACAA2; acetyl-CoA acyltransferase: HADHB; acetyl-CoA acyltransferase 1: ACAA1.
Step 9: Lauroyl-CoA => 2-trans-Dodecenoyl-CoA. Lauroyl-CoA + FAD <=> 2-trans-Dodecenoyl-CoA + FADH2 (R03857, EC 1.3.3.6, 1.3.8.7, 1.3.8.8). Catalysed by acyl-CoA oxidase: ACOX3, ACOX1; acyl-CoA dehydrogenase: ACADM; long-chain-acyl-CoA dehydrogenase: ACADL.
Step 10: 2-trans-Dodecenoyl-CoA <=> (S)-3-Hydroxydodecanoyl-CoA. (S)-3-Hydroxydodecanoyl-CoA <=> 2-trans-Dodecenoyl-CoA + H2O (R04170, EC 4.2.1.17). Catalysed by enoyl-CoA hydratase: ECHS1; enoyl-CoA hydratase / 3-hydroxyacyl-CoA dehydrogenase / 3,2-trans-enoyl-CoA isomerase: EHHADH; enoyl-CoA hydratase / long-chain 3-hydroxyacyl-CoA dehydrogenase: HADHA.
Step 11: (S)-3-Hydroxydodecanoyl-CoA <=> 3-Oxododecanoyl-CoA. (S)-3-Hydroxydodecanoyl-CoA + NAD+ <=> 3-Oxododecanoyl-CoA + NADH + H+ (R04741, EC 1.1.1.211, 1.1.1.35). Catalysed by 3-hydroxyacyl-CoA dehydrogenase: HADH; enoyl-CoA hydratase / 3-hydroxyacyl-CoA dehydrogenase / 3,2-trans-enoyl-CoA isomerase: EHHADH; enoyl-CoA hydratase / long-chain 3-hydroxyacyl-CoA dehydrogenase: HADHA.
Step 12: 3-Oxododecanoyl-CoA <=> Decanoyl-CoA + Acetyl-CoA. Decanoyl-CoA + Acetyl-CoA <=> CoA + 3-Oxododecanoyl-CoA (R04742, EC 2.3.1.16). Catalysed by acetyl-CoA acyltransferase 2: ACAA2; acetyl-CoA acyltransferase: HADHB; acetyl-CoA acyltransferase 1: ACAA1.
Step 13: Decanoyl-CoA => trans-Dec-2-enoyl-CoA. Decanoyl-CoA + FAD <=> trans-Dec-2-enoyl-CoA + FADH2 (R04754, EC 1.3.3.6, 1.3.8.7, 1.3.8.8). Catalysed by acyl-CoA oxidase: ACOX3, ACOX1; acyl-CoA dehydrogenase: ACADM; long-chain-acyl-CoA dehydrogenase: ACADL.
Step 14: trans-Dec-2-enoyl-CoA <=> (S)-Hydroxydecanoyl-CoA. (S)-Hydroxydecanoyl-CoA <=> trans-Dec-2-enoyl-CoA + H2O (R04744, EC 4.2.1.17). Catalysed by enoyl-CoA hydratase: ECHS1; enoyl-CoA hydratase / 3-hydroxyacyl-CoA dehydrogenase / 3,2-trans-enoyl-CoA isomerase: EHHADH; enoyl-CoA hydratase / long-chain 3-hydroxyacyl-CoA dehydrogenase: HADHA.
Step 15: (S)-Hydroxydecanoyl-CoA <=> 3-Oxodecanoyl-CoA. (S)-Hydroxydecanoyl-CoA + NAD+ <=> 3-Oxodecanoyl-CoA + NADH + H+ (R04743, EC 1.1.1.211, 1.1.1.35). Catalysed by 3-hydroxyacyl-CoA dehydrogenase: HADH; enoyl-CoA hydratase / 3-hydroxyacyl-CoA dehydrogenase / 3,2-trans-enoyl-CoA isomerase: EHHADH; enoyl-CoA hydratase / long-chain 3-hydroxyacyl-CoA dehydrogenase: HADHA.
Step 16: 3-Oxodecanoyl-CoA <=> Octanoyl-CoA + Acetyl-CoA. Octanoyl-CoA + Acetyl-CoA <=> CoA + 3-Oxodecanoyl-CoA (R03778, EC 2.3.1.16). Catalysed by acetyl-CoA acyltransferase 2: ACAA2; acetyl-CoA acyltransferase: HADHB; acetyl-CoA acyltransferase 1: ACAA1.
Step 17: Octanoyl-CoA => trans-Oct-2-enoyl-CoA. Octanoyl-CoA + FAD <=> trans-Oct-2-enoyl-CoA + FADH2 (R03777, EC 1.3.3.6, 1.3.8.7, 1.3.8.8). Catalysed by acyl-CoA oxidase: ACOX3, ACOX1; acyl-CoA dehydrogenase: ACADM; long-chain-acyl-CoA dehydrogenase: ACADL.
Step 18: trans-Oct-2-enoyl-CoA <=> (S)-3-Hydroxyoctanoyl-CoA. (S)-3-Hydroxyoctanoyl-CoA <=> trans-Oct-2-enoyl-CoA + H2O (R04746, EC 4.2.1.17). Catalysed by enoyl-CoA hydratase: ECHS1; enoyl-CoA hydratase / 3-hydroxyacyl-CoA dehydrogenase / 3,2-trans-enoyl-CoA isomerase: EHHADH; enoyl-CoA hydratase / long-chain 3-hydroxyacyl-CoA dehydrogenase: HADHA.
Step 19: (S)-3-Hydroxyoctanoyl-CoA <=> 3-Oxooctanoyl-CoA. (S)-3-Hydroxyoctanoyl-CoA + NAD+ <=> 3-Oxooctanoyl-CoA + NADH + H+ (R04745, EC 1.1.1.211, 1.1.1.35). Catalysed by 3-hydroxyacyl-CoA dehydrogenase: HADH; enoyl-CoA hydratase / 3-hydroxyacyl-CoA dehydrogenase / 3,2-trans-enoyl-CoA isomerase: EHHADH; enoyl-CoA hydratase / long-chain 3-hydroxyacyl-CoA dehydrogenase: HADHA.
Step 20: 3-Oxooctanoyl-CoA <=> Hexanoyl-CoA + Acetyl-CoA. Hexanoyl-CoA + Acetyl-CoA <=> CoA + 3-Oxooctanoyl-CoA (R04747, EC 2.3.1.16). Catalysed by acetyl-CoA acyltransferase 2: ACAA2; acetyl-CoA acyltransferase: HADHB; acetyl-CoA acyltransferase 1: ACAA1.
Step 21: Hexanoyl-CoA => trans-Hex-2-enoyl-CoA. Hexanoyl-CoA + FAD <=> trans-Hex-2-enoyl-CoA + FADH2 (R04751, EC 1.3.3.6, 1.3.8.1, 1.3.8.5, 1.3.8.7, 1.3.8.8). Catalysed by acyl-CoA oxidase: ACOX3, ACOX1; butyryl-CoA dehydrogenase: ACADS (141096253); acyl-CoA dehydrogenase: ACADM; long-chain-acyl-CoA dehydrogenase: ACADL; short-chain 2-methylacyl-CoA dehydrogenase: ACADSB (141049732).
Step 22: trans-Hex-2-enoyl-CoA <=> (S)-Hydroxyhexanoyl-CoA. (S)-Hydroxyhexanoyl-CoA <=> trans-Hex-2-enoyl-CoA + H2O (R04749, EC 4.2.1.17). Catalysed by enoyl-CoA hydratase: ECHS1; enoyl-CoA hydratase / 3-hydroxyacyl-CoA dehydrogenase / 3,2-trans-enoyl-CoA isomerase: EHHADH; enoyl-CoA hydratase / long-chain 3-hydroxyacyl-CoA dehydrogenase: HADHA.
Step 23: (S)-Hydroxyhexanoyl-CoA <=> 3-Oxohexanoyl-CoA. (S)-Hydroxyhexanoyl-CoA + NAD+ <=> 3-Oxohexanoyl-CoA + NADH + H+ (R04748, EC 1.1.1.211, 1.1.1.35). Catalysed by 3-hydroxyacyl-CoA dehydrogenase: HADH; enoyl-CoA hydratase / 3-hydroxyacyl-CoA dehydrogenase / 3,2-trans-enoyl-CoA isomerase: EHHADH; enoyl-CoA hydratase / long-chain 3-hydroxyacyl-CoA dehydrogenase: HADHA.
Step 24: 3-Oxohexanoyl-CoA <=> Butanoyl-CoA + Acetyl-CoA. Acetyl-CoA + Butanoyl-CoA <=> CoA + 3-Oxohexanoyl-CoA (R01177, EC 2.3.1.16, 2.3.1.9). Catalysed by acetyl-CoA C-acetyltransferase: ACAT2 (141063582), ACAT1 (141096422); acetyl-CoA acyltransferase 2: ACAA2; acetyl-CoA acyltransferase: HADHB; acetyl-CoA acyltransferase 1: ACAA1.
Step 25: Butanoyl-CoA => Crotonoyl-CoA. Butanoyl-CoA + FAD <=> FADH2 + Crotonoyl-CoA (R01175, EC 1.3.3.6, 1.3.8.1, 1.3.8.7). Catalysed by acyl-CoA oxidase: ACOX3, ACOX1; butyryl-CoA dehydrogenase: ACADS; acyl-CoA dehydrogenase: ACADM; short-chain 2-methylacyl-CoA dehydrogenase: ACADSB.
Step 26: Crotonoyl-CoA <=> (S)-3-Hydroxybutanoyl-CoA. (S)-3-Hydroxybutanoyl-CoA <=> Crotonoyl-CoA + H2O (R03026, EC 4.2.1.17). Catalysed by enoyl-CoA hydratase: ECHS1; enoyl-CoA hydratase / 3-hydroxyacyl-CoA dehydrogenase / 3,2-trans-enoyl-CoA isomerase: EHHADH; enoyl-CoA hydratase / long-chain 3-hydroxyacyl-CoA dehydrogenase: HADHA.
Step 27: (S)-3-Hydroxybutanoyl-CoA <=> Acetoacetyl-CoA. (S)-3-Hydroxybutanoyl-CoA + NAD+ <=> Acetoacetyl-CoA + NADH + H+ (R01975, EC 1.1.1.35). Catalysed by 3-hydroxyacyl-CoA dehydrogenase: HADH; enoyl-CoA hydratase / 3-hydroxyacyl-CoA dehydrogenase / 3,2-trans-enoyl-CoA isomerase: EHHADH.
Step 28: Acetoacetyl-CoA <=> Acetyl-CoA. 2 Acetyl-CoA <=> CoA + Acetoacetyl-CoA (R00238, EC 2.3.1.16, 2.3.1.9). Catalysed by acetyl-CoA C-acetyltransferase: ACAT2, ACAT1; acetyl-CoA acyltransferase 2: ACAA2; acetyl-CoA acyltransferase: HADHB; acetyl-CoA acyltransferase 1: ACAA1.

Further reactions
Hexadecanoic acid <=> Palmitoyl-CoA. ATP + Hexadecanoic acid + CoA <=> AMP + Palmitoyl-CoA + Diphosphate (R01280, EC 6.2.1.3). Catalysed by long-chain-fatty-acid---CoA ligase: ACSL4 (141050936), ACSL5 (141074872), ACSL6 (141085424), ACSL1 (141092388), ACSL3 (141095242); long-chain-fatty-acid---CoA ligase: ACSBG2 (141048562), ACSBG1 (141092988).
L-Palmitoylcarnitine => Palmitoyl-CoA. Palmitoyl-CoA + L-Carnitine <=> CoA + L-Palmitoylcarnitine (R01923, EC 2.3.1.21). Catalysed by carnitine O-palmitoyltransferase 1, liver isoform: 141085543, CPT1A (141088044); carnitine O-palmitoyltransferase 2: CPT2 (141076257); carnitine O-palmitoyltransferase 1, muscle isoform: CPT1B (141092943).
Glutaryl-CoA => Crotonoyl-CoA. Glutaryl-CoA + FAD <=> FADH2 + Crotonoyl-CoA + CO2 (R02487, EC 1.3.8.6). Catalysed by glutaryl-CoA dehydrogenase: GCDH (141099291).
cis,cis-3,6-Dodecadienoyl-CoA <=> trans,cis-Lauro-2,6-dienoyl-CoA (R04756, EC 5.3.3.8). Catalysed by enoyl-CoA hydratase / 3-hydroxyacyl-CoA dehydrogenase / 3,2-trans-enoyl-CoA isomerase: EHHADH.
Primary alcohol <=> Aldehyde. Primary alcohol + NAD+ <=> Aldehyde + NADH + H+ (R00623, EC 1.1.1.1). Catalysed by S-(hydroxymethyl)glutathione dehydrogenase / alcohol dehydrogenase: 141100931; alcohol dehydrogenase 1/7: 141100816, 141100823, 141100851.
Aldehyde <=> Fatty acid. Aldehyde + NAD+ + H2O <=> Fatty acid + NADH + H+ (R00631, EC 1.2.1.3). Catalysed by aldehyde dehydrogenase (NAD+): 141078926, 141079180, ALDH16A1 (141085549), ALDH3A2 (141087732); aldehyde dehydrogenase family 9 member A1: ALDH9A1 (141066687); aldehyde dehydrogenase family 7 member A1: ALDH7A1 (141061621).
Fatty acid => omega-Hydroxy fatty acid. Fatty acid + Oxygen + [Reduced NADPH---hemoprotein reductase] <=> omega-Hydroxy fatty acid + [Oxidized NADPH---hemoprotein reductase] + H2O (R01348, EC 1.14.14.80). Catalysed by long-chain fatty acid omega-monooxygenase: CYP2U1 (141086177).

This pathway is Fatty acid degradation - Dendrobates tinctorius (dyeing poison frog).
KEGG pathway dtc00071
Class: Metabolism > Lipid metabolism

Modules complete in this genome
beta-Oxidation, acyl-CoA synthesis (M00086)
beta-Oxidation (M00087)
